MapMan bin: Phytohormone action > jasmonic acid > biosynthesis > OPC-8:CoA oxidase (ACX1)
Species: Brassica oleracea
Database: MapMan bin assignment (PLAZA 5.0)
Identifier: 11.7.1.8
Parent bin: Phytohormone action > jasmonic acid > biosynthesis

Genes assigned to this bin (2):
- BolC1t02524H
- BolC3t14694H
